Organism: Galdieria sulphuraria
Source: MapMan bin assignment (Mercator4 X4, Ensembl Plants 39)

Genes assigned to this bin (1):
- Gasu_44150 (UDP-N-acetylglucosamine--peptide N-acetylglucosaminyltransferase SPINDLY-lie protein)

MapMan bin: Protein modification > O-linked glycosylation > serine/threonine O-linked glycosylation > SPY O-fucosyltransferase
Identifier: 18.2.2.1
Parent bin: Protein modification > O-linked glycosylation > serine/threonine O-linked glycosylation
